L-histidine degradation into L-glutamate in Soehngenia longivitae

Class: Amino-acid degradation. Proteins placed by automatic annotation (unreviewed entries).

Sub-pathway: N-formimidoyl-L-glutamate from L-histidine
Step 1 of 3: histidine ammonia-lyase (EC 4.3.1.3). Genes: hutH (E4100_09035, A0A4Z0D4L6)
  L-histidine = trans-urocanate + NH4(+) [RHEA:21232]
Step 2 of 3: urocanate hydratase (EC 4.2.1.49). Genes: E4100_00180 (A0A4Z0D9K9)
  4-imidazolone-5-propanoate = trans-urocanate + H2O [RHEA:13101]
Step 3 of 3: imidazolonepropionase (EC 3.5.2.7). Genes: hutI (E4100_00175, A0A4Z0D9P2)
  4-imidazolone-5-propanoate + H2O = N-formimidoyl-L-glutamate [RHEA:23660]

Not placed at a step:
Other members. Genes: ftcD (E4100_03950, A0A4Z0D747), ftcD (E4100_00170, A0A4Z0D9J6)
